Glycolysis in Comamonas suwonensis

Class: Carbohydrate degradation. Proteins placed by automatic annotation (unreviewed entries).

Sub-pathway: D-glyceraldehyde 3-phosphate and glycerone phosphate from D-glucose
Step 2 of 4: glucose-6-phosphate isomerase (EC 5.3.1.9). Genes: pgi (HF327_019010, A0A843BC13)
  alpha-D-glucose 6-phosphate = beta-D-fructose 6-phosphate [RHEA:11816]

Sub-pathway: D-glyceraldehyde 3-phosphate from glycerone phosphate
Step 1 of 1: triose-phosphate isomerase (EC 5.3.1.1). Genes: tpiA (HF327_013350, A0A843B9P0)
  D-glyceraldehyde 3-phosphate = dihydroxyacetone phosphate [RHEA:18585]

Sub-pathway: pyruvate from D-glyceraldehyde 3-phosphate
Step 4 of 5: phosphopyruvate hydratase (EC 4.2.1.11). Genes: eno (HF327_013675, A0A843BEW4)
  (2R)-2-phosphoglycerate = phosphoenolpyruvate + H2O [RHEA:10164]
